One subsystem of AGORA2 Bacillus infantis NRRL B 14911, a genome-scale metabolic model of Bacillus infantis NRRL B 14911, version 2.01: 17 reactions and 29 genes.

reaction | equation | compartment | EC | gene rule | PMID
ATP phosphoribosyltransferase | ATP + 5-Phospho-alpha-D-ribose 1-diphosphate -> Diphosphate + 1-(5-Phosphoribosyl)-ATP | cytosol | 2.4.2.17 | g.210869.CDS.4201 or (g.210869.CDS.4341 and unknown gene) | -
phosphoribosyl-ATP pyrophosphatase | H2O + 1-(5-Phosphoribosyl)-ATP -> H+ + Diphosphate + 1-(5-Phosphoribosyl)-AMP | cytosol | 3.6.1.31 | g.210869.CDS.3956 and g.210869.CDS.3956 | -
phosphoribosyl-AMP cyclohydrolase | H2O + 1-(5-Phosphoribosyl)-AMP -> 1-(5-Phosphoribosyl)-5-[(5-phosphoribosylamino)methylideneamino]imidazole-4-carboxamide | cytosol | 3.5.4.19 | g.210869.CDS.3956 and g.210869.CDS.3956 | -
1-(5-phosphoribosyl)-5-[(5-phosphoribosylamino)methylideneamino)imidazole-4-carboxamide isomerase | 1-(5-Phosphoribosyl)-5-[(5-phosphoribosylamino)methylideneamino]imidazole-4-carboxamide <-> 5-[(5-phospho-1-deoxyribulos-1-ylamino)methylideneamino]-1-(5-phosphoribosyl)imidazole-4-carboxamide | cytosol | 5.3.1.16 | g.210869.CDS.4066 | -
Imidazole-glycerol-3-phosphate synthase | L-glutamine + 5-[(5-phospho-1-deoxyribulos-1-ylamino)methylideneamino]-1-(5-phosphoribosyl)imidazole-4-carboxamide -> 5-Amino-1-(5-Phospho-D-ribosyl)imidazole-4-carboxamide + D-erythro-1-(Imidazol-4-yl)glycerol 3-phosphate + L-glutamate + H+ | cytosol | 2.4.2.- | g.210869.CDS.4723 and g.210869.CDS.4100 | -
imidazoleglycerol-phosphate dehydratase | D-erythro-1-(Imidazol-4-yl)glycerol 3-phosphate -> H2O + 3-(Imidazol-4-yl)-2-oxopropyl phosphate | cytosol | 4.2.1.19 | g.210869.CDS.3959 or g.210869.CDS.2995 | -
Histidinol-phosphate aminotransferase (EC 2.6.1.9) | 2-Oxoglutarate + L-Histidinol phosphate <-> L-glutamate + 3-(Imidazol-4-yl)-2-oxopropyl phosphate | cytosol | 2.6.1.9 | (g.210869.CDS.2240 or g.210869.CDS.2972) and (g.210869.CDS.2240 or g.210869.CDS.2972) | -
histidinol-phosphatase | H2O + L-Histidinol phosphate -> L-Histidinol + phosphate | cytosol | 3.1.3.15 | g.210869.CDS.3273 or g.210869.CDS.3903 | -
histidinol dehydrogenase | H2O + L-Histidinol + 2 NAD+ -> 3 H+ + L-histidine + 2 NADH | cytosol | 1.1.1.23 | g.210869.CDS.4051 | -
Histidase | L-histidine -> Ammonium + Urocanate | cytosol | 4.3.1.3 | g.210869.CDS.494 | -
Urocanase | H2O + Urocanate -> 4-Imidazolone-5-propanoate | cytosol | 4.2.1.49 | g.210869.CDS.2936 or g.210869.CDS.2478 | -
Imidazolonepropionase | 4-Imidazolone-5-propanoate + H2O -> N-Formimidoyl-L-glutamate + H+ | cytosol | 3.5.2.7 | g.210869.CDS.3281 or g.210869.CDS.451 | -
formimidoylglutamase | N-Formimidoyl-L-glutamate + H2O + H+ -> Formamide + L-glutamate | cytosol | 3.5.3.8 | g.210869.CDS.3164 or g.210869.CDS.42 | -
L-histidinol:NAD+ oxidoreductase | L-Histidinol + NAD+ <-> H+ + L-Histidinal + NADH | cytosol | - | g.210869.CDS.4051 or g.210869.CDS.4051 | -
L-histidinal:NAD+ oxidoreductase | H2O + L-Histidinal + NAD+ -> 2 H+ + L-histidine + NADH | cytosol | - | g.210869.CDS.4051 or g.210869.CDS.4051 | -
Imidazole Acetaldeyde Dehydrogenase | H2O + imidazole-4-acetaldehyde + NAD+ -> 2 H+ + imidazol-4-ylacetate + NADH | cytosol | 1.2.1.3 | g.210869.CDS.3707 or g.210869.CDS.4079 or g.210869.CDS.2959 or g.210869.CDS.170 or g.210869.CDS.158 or g.210869.CDS.2829 or g.210869.CDS.2698 or g.210869.CDS.218 | -
iad[c] amidohydrolase | H2O + Indole-3-acetamide -> indole-3-acetate + Ammonium | cytosol | 3.5.1.4 | g.210869.CDS.1840 | -

Genes: g.210869.CDS.4201, g.210869.CDS.4341, g.210869.CDS.3164, g.210869.CDS.42, g.210869.CDS.494, g.210869.CDS.4051, g.210869.CDS.3273, g.210869.CDS.3903, g.210869.CDS.2240, g.210869.CDS.2972, g.210869.CDS.4723, g.210869.CDS.4100, g.210869.CDS.3959, g.210869.CDS.2995, g.210869.CDS.3707, g.210869.CDS.4079, g.210869.CDS.2959, g.210869.CDS.170, g.210869.CDS.158, g.210869.CDS.2829, g.210869.CDS.2698, g.210869.CDS.218, g.210869.CDS.1840, g.210869.CDS.3281, g.210869.CDS.451, g.210869.CDS.3956, g.210869.CDS.4066, g.210869.CDS.2936, g.210869.CDS.2478

Subsystem: Histidine metabolism